# Mismatch repair - Bradyrhizobium elkanii
KEGG pathway bel03430
Organism: Bradyrhizobium elkanii (Prokaryotes > Bacteria > Alphaproteobacteria > Bradyrhizobium)
Derived from the reference map by orthology, which does not show that the pathway is active here.
Class: Genetic Information Processing > Replication and repair

[Genes]
  mutS (BE61_10940): DNA mismatch repair protein MutS [K03555]
  mutL (BE61_83050): DNA mismatch repair protein [K03572]
  uvrD (BE61_36470): DNA helicase II [K03657; EC 5.6.2.4]
  BE61_51530: DNA helicase II / ATP-dependent DNA helicase PcrA [K03657; EC 5.6.2.4]
  uvrD (BE61_57010): ATP-dependent DNA helicase [K03657; EC 5.6.2.4]
  sbcB (BE61_00740): exodeoxyribonuclease I [K01141; EC 3.1.11.1]
  BE61_83160: exodeoxyribonuclease VII large subunit [K03601; EC 3.1.11.6]
  BE61_74650: exodeoxyribonuclease VII small subunit [K03602; EC 3.1.11.6]
  BE61_59130: single-stranded-DNA-specific exonuclease [K07462; EC 3.1.-.-]
  ssb (BE61_51340): single-strand DNA binding protein [K03111]
  ssb (BE61_58070): single-strand DNA binding protein [K03111]
  dnaE (BE61_54180): DNA polymerase III alpha chain DnaE [K02337; EC 2.7.7.7]
  dnaN (BE61_09950): DNA polymerase III subunit beta [K02338; EC 2.7.7.7]
  dnaX (BE61_02690): DNA polymerase III subunit gamma/tau [K02343; EC 2.7.7.7]
  holA (BE61_07690): DNA polymerase III subunit delta [K02340; EC 2.7.7.7]
  BE61_56360: DNA polymerase III delta prime subunit [K02341; EC 2.7.7.7]
  dnaQ (BE61_07800): DNA polymerase III subunit epsilon [K02342; EC 2.7.7.7]
  dnaQ (BE61_22990): DNA polymerase III subunit epsilon [K02342; EC 2.7.7.7]
  dnaQ (BE61_25570): DNA polymerase III subunit epsilon [K02342; EC 2.7.7.7]
  dnaQ (BE61_51280): DNA polymerase III epsilon chain DnaQ [K02342; EC 2.7.7.7]
  dnaQ (BE61_64690): DNA polymerase III subunit epsilon [K02342; EC 2.7.7.7]
  BE61_61270: hypothetical protein [K02339; EC 2.7.7.7]
  ligA (BE61_36290): DNA ligase [K01972; EC 6.5.1.2]
